FMN biosynthesis in Thermococcus pacificus

Class: Cofactor biosynthesis. Proteins placed by automatic annotation (unreviewed entries).

Sub-pathway: FMN from riboflavin (CTP route)
Step 1 of 1: CTP-dependent riboflavin kinase (EC 2.7.1.161). Genes: ribK (A3L08_06650, A0A218P8D2)
  riboflavin + CTP = CDP + FMN + H(+) [RHEA:25021]
